# Protein biosynthesis > ribosome biogenesis > rRNA biosynthesis > rRNA processing factor (IRP1)

Organism: Cucumis sativus L.
Source: MapMan bin assignment (PLAZA 5.0)

Genes assigned to this bin (3):
- CsaV3_5G037470
- CsaV3_5G025420
- CsaV3_7G026020

Identifier: 17.1.1.4
Parent bin: Protein biosynthesis > ribosome biogenesis > rRNA biosynthesis
